# hsa-miR-541-5p
Organism: Homo sapiens
Evidence: text mining, prediction, high-throughput screens or automatic expansion of pathway diagrams; not curated as such by hand
Identifier: MIMAT0004919

Text-mined or predicted regulation:
- Transcription factors without a cited paper, each regulates transcription of hsa-miR-541-5p: FOS [ENCODE]